Organism: Cucumis sativus L.
Source: MapMan bin assignment (PLAZA 5.0)

Genes assigned to this bin (3):
- CsaV3_3G036910
- CsaV3_6G040430
- CsaV3_7G021470

MapMan bin: Carbohydrate metabolism > sucrose metabolism > biosynthesis > cytosolic fructose-bisphosphate aldolase
Identifier: 3.1.2.2
Parent bin: Carbohydrate metabolism > sucrose metabolism > biosynthesis
